Folate transport and metabolism - Serratia odorifera
KEGG pathway sof04981
Organism: Serratia odorifera (Prokaryotes > Bacteria > Enterobacteria > Serratia)
Projected from a reference pathway through KEGG orthologs, so not all of it need apply to this organism.
Class: Organismal Systems > Digestive system

[Genes]
  ygfA (NCTC11214_02698): 5-formyltetrahydrofolate cyclo-ligase family protein [K01934; EC 6.3.3.2]
  folA (NCTC11214_00815): Dihydrofolate reductase [K00287; EC 1.5.1.3]
  glyA (NCTC11214_03022): Pyridoxal-phosphate-dependent serine hydroxymethyltransferase [K00600; EC 2.1.2.1]
  thyA (NCTC11214_02807): Thymidylate synthase [K00560; EC 2.1.1.45]
  mmuM_1 (NCTC11214_03191): Homocysteine S-methyltransferase [K00547; EC 2.1.1.10]
  mmuM_2 (NCTC11214_03192): Homocysteine S-methyltransferase [K00547; EC 2.1.1.10]
  metH_1 (NCTC11214_02121): Methionine synthase [K00548; EC 2.1.1.13]
